Cell Envelope Biosynthesis in Raineyella antarctica LZ 22
Subsystem of EMBL GEMs Raineyella antarctica LZ 22, a genome-scale metabolic model of Raineyella antarctica LZ 22. It holds 95 reactions and 42 genes.
The model file names no subsystems; reactions are grouped by the subsystem or pathway that their identifiers have in BiGG, VMH, KEGG or MetaCyc, so a group may be only a fragment of its pathway.

1. 3-oxoacyl-[acyl-carrier-protein] reductase (n-C4:0) (3OAR40), EC 1.1.1.100
   Acetoacetyl-ACP + H+ + NADPH ⇌ (3R)-3-Hydroxyacyl-[acyl-carrier protein] + NADP+  (cytosol)
   Genes: WP_092606883.1 or WP_092608150.1 or WP_092609834.1 or WP_092611434.1 or WP_092611926.1

2. 3-hydroxyacyl-[acyl-carrier-protein] dehydratase (n-C4:0) (3HAD40), EC 4.2.1.58
   (3R)-3-Hydroxyacyl-[acyl-carrier protein] → But-2-enoyl-[acyl-carrier protein] + H2O  (cytosol)

3. Enoyl-[acyl-carrier-protein] reductase (NADH) (n-C4:0) (EAR40x), EC 2.3.1.-
   But-2-enoyl-[acyl-carrier protein] + H+ + NADH → Butyryl-ACP (n-C4:0ACP) + NAD+  (cytosol)

4. 3-oxoacyl-[acyl-carrier-protein] synthase (n-C6:0) (3OAS60), EC 2.3.1.86
   Butyryl-ACP (n-C4:0ACP) + H+ + Malonyl-[acyl-carrier protein] → 3-Oxohexanoyl-[acyl-carrier protein] + Acyl carrier protein + CO2  (cytosol)
   Genes: WP_092609784.1

5. 3-oxoacyl-[acyl-carrier-protein] reductase (n-C6:0) (3OAR60), EC 2.3.1.86
   3-Oxohexanoyl-[acyl-carrier protein] + H+ + NADPH ⇌ (R)-3-Hydroxyhexanoyl-[acyl-carrier protein] + NADP+  (cytosol)
   Genes: WP_092606883.1 or WP_092608150.1 or WP_092609834.1 or WP_092611434.1 or WP_092611926.1

6. 3-hydroxyacyl-[acyl-carrier-protein] dehydratase (n-C6:0) (3HAD60), EC 4.2.1.59
   (R)-3-Hydroxyhexanoyl-[acyl-carrier protein] → H2O + Trans-Hex-2-enoyl-[acyl-carrier protein]  (cytosol)

7. Enoyl-[acyl-carrier-protein] reductase (NADPH) (n-C6:0) (EAR60y), EC 2.3.1.86
   H+ + NADPH + Trans-Hex-2-enoyl-[acyl-carrier protein] → Hexanoyl-ACP (n-C6:0ACP) + NADP+  (cytosol)

8. 3-oxoacyl-[acyl-carrier-protein] synthase (n-C8:0) (3OAS80), EC 2.3.1.86
   H+ + Hexanoyl-ACP (n-C6:0ACP) + Malonyl-[acyl-carrier protein] → 3-Oxooctanoyl-[acyl-carrier protein] + Acyl carrier protein + CO2  (cytosol)
   Genes: WP_092609784.1

9. 3-oxoacyl-[acyl-carrier-protein] reductase (n-C8:0) (3OAR80), EC 2.3.1.86
   3-Oxooctanoyl-[acyl-carrier protein] + H+ + NADPH ⇌ (R)-3-Hydroxyoctanoyl-[acyl-carrier protein] + NADP+  (cytosol)
   Genes: WP_092606883.1 or WP_092608150.1 or WP_092609834.1 or WP_092611434.1 or WP_092611926.1

10. Acyl-[acyl-carrier-protein] synthetase (n-C14:0) (AACPS1), EC 6.2.1.20
   Acyl carrier protein + ATP + Tetradecanoate (n-C14:0) → AMP + Myristoyl-ACP (n-C14:0ACP) + Diphosphate  (cytosol)
   Genes: WP_092611935.1 or WP_092613501.1

11. 3-oxoacyl-[acyl-carrier-protein] synthase (n-C16:0) (3OAS160), EC 2.3.1.86
   H+ + Malonyl-[acyl-carrier protein] + Myristoyl-ACP (n-C14:0ACP) → 3-Oxohexadecanoyl-[acyl-carrier protein] + Acyl carrier protein + CO2  (cytosol)
   Genes: WP_092609784.1

12. 3-oxoacyl-[acyl-carrier-protein] reductase (n-C16:0) (3OAR160), EC 2.3.1.86
   3-Oxohexadecanoyl-[acyl-carrier protein] + H+ + NADPH ⇌ R-3-hydroxypalmitoyl-[acyl-carrier protein] + NADP+  (cytosol)
   Genes: WP_092606883.1 or WP_092608150.1 or WP_092609834.1 or WP_092611434.1 or WP_092611926.1

13. 3-hydroxyacyl-[acyl-carrier-protein] dehydratase (n-C16:0) (3HAD160), EC 4.2.1.59
   R-3-hydroxypalmitoyl-[acyl-carrier protein] → H2O + Trans-Hexadec-2-enoyl-[acyl-carrier protein]  (cytosol)

14. Enoyl-[acyl-carrier-protein] reductase (NADH) (n-C16:0) (EAR160x), EC 1.3.1.9
   H+ + NADH + Trans-Hexadec-2-enoyl-[acyl-carrier protein] → NAD+ + Palmitoyl-ACP (n-C16:0ACP)  (cytosol)

15. 3-oxoacyl-[acyl-carrier-protein] synthase (n-C18:0) (3OAS180), EC 2.3.1.41
   H+ + Malonyl-[acyl-carrier protein] + Palmitoyl-ACP (n-C16:0ACP) → 3-Oxooctadecanoyl-[acyl-carrier protein] + Acyl carrier protein + CO2  (cytosol)
   Genes: WP_092609784.1

16. 3-oxoacyl-[acyl-carrier-protein] reductase (n-C18:0) (3OAR180), EC 1.1.1.100
   3-Oxooctadecanoyl-[acyl-carrier protein] + H+ + NADPH ⇌ (R)-3-Hydroxyoctadecanoyl-[acyl-carrier protein] + NADP+  (cytosol)
   Genes: WP_092606883.1 or WP_092608150.1 or WP_092609834.1 or WP_092611434.1 or WP_092611926.1

17. 3-hydroxyacyl-[acyl-carrier-protein] dehydratase (n-C18:0) (3HAD180), EC 4.2.1.61
   (R)-3-Hydroxyoctadecanoyl-[acyl-carrier protein] → H2O + Trans-octadec-2-enoyl-[acyl-carrier protein]  (cytosol)

18. Enoyl-[acyl-carrier-protein] reductase (NADH) (n-C18:0) (EAR180x), EC 1.3.1.9
   H+ + NADH + Trans-octadec-2-enoyl-[acyl-carrier protein] → NAD+ + Octadecanoyl-ACP (n-C18:0ACP)  (cytosol)

19. Acyl-[acyl-carrier-protein] synthetase  (n-C14:1) (AACPS2), EC 6.2.1.20
   Acyl carrier protein + ATP + Tetradecenoate (n-C14:1) → AMP + Diphosphate + Cis-tetradec-7-enoyl-[acyl-carrier protein] (n-C14:1)  (cytosol)
   Genes: WP_092611935.1 or WP_092613501.1

20. Acyl-[acyl-carrier-protein] synthetase  (n-C16:0) (AACPS3), EC 6.2.1.20
   Acyl carrier protein + ATP + Hexadecanoate (n-C16:0) → AMP + Palmitoyl-ACP (n-C16:0ACP) + Diphosphate  (cytosol)
   Genes: WP_092611935.1 or WP_092613501.1

21. Acyl-[acyl-carrier-protein] synthetase  (n-C16:1) (AACPS4)
   Acyl carrier protein + ATP + Hexadecenoate (n-C16:1) → AMP + Cis-hexadec-9-enoyl-[acyl-carrier protein] (n-C16:1) + Diphosphate  (cytosol)
   Genes: WP_092611935.1 or WP_092613501.1

22. 3-oxoacyl-[acyl-carrier-protein] synthase (n-C18:1) (3OAS181), EC 2.3.1.179
   H+ + Cis-hexadec-9-enoyl-[acyl-carrier protein] (n-C16:1) + Malonyl-[acyl-carrier protein] → 3-oxo-cis-vacc-11-enoyl-[acyl-carrier protein] + Acyl carrier protein + CO2  (cytosol)
   Genes: WP_092609784.1

23. 3-oxoacyl-[acyl-carrier-protein] reductase (n-C18:1) (3OAR181), EC 1.1.1.100
   3-oxo-cis-vacc-11-enoyl-[acyl-carrier protein] + H+ + NADPH → (R)-3-hydroxy-cis-vacc-11-enoyl-[acyl-carrier protein] + NADP+  (cytosol)
   Genes: WP_092606883.1 or WP_092608150.1 or WP_092609834.1 or WP_092611434.1 or WP_092611926.1

24. 3-hydroxyacyl-[acyl-carrier-protein] dehydratase (n-C18:1) (3HAD181), EC 4.2.1.61
   (R)-3-hydroxy-cis-vacc-11-enoyl-[acyl-carrier protein] → H2O + Trans-3-cis-11-vacceoyl-[acyl-carrier protein]  (cytosol)

25. Enoyl-[acyl-carrier-protein] reductase (NADH) (n-C18:1) (EAR181x), EC 1.3.1.9
   H+ + NADH + Trans-3-cis-11-vacceoyl-[acyl-carrier protein] → NAD+ + Cis-octadec-11-enoyl-[acyl-carrier protein] (n-C18:1)  (cytosol)

26. Acyl-[acyl-carrier-protein] synthetase  (n-C18:1) (AACPS5)
   Acyl carrier protein + ATP + Octadecenoate (n-C18:1) → AMP + Cis-octadec-11-enoyl-[acyl-carrier protein] (n-C18:1) + Diphosphate  (cytosol)
   Genes: WP_092611935.1 or WP_092613501.1

27. Acyl-[acyl-carrier-protein] synthetase  (n-C18:0) (AACPS6), EC 6.2.1.20
   Acyl carrier protein + ATP + Octadecanoate (n-C18:0) → AMP + Octadecanoyl-ACP (n-C18:0ACP) + Diphosphate  (cytosol)
   Genes: WP_092611935.1 or WP_092613501.1

28. Acyl-[acyl-carrier-protein] synthetase  (n-C12:0) (AACPS7), EC 6.2.1.
   Acyl carrier protein + ATP + Dodecanoate (n-C12:0) → AMP + Dodecanoyl-ACP (n-C12:0ACP) + Diphosphate  (cytosol)
   Genes: WP_092611935.1 or WP_092613501.1

29. 3-oxoacyl-[acyl-carrier-protein] synthase (n-C14:0) (3OAS140), EC 2.3.1.86
   Dodecanoyl-ACP (n-C12:0ACP) + H+ + Malonyl-[acyl-carrier protein] → 3-Oxotetradecanoyl-[acyl-carrier protein] + Acyl carrier protein + CO2  (cytosol)
   Genes: WP_092609784.1

30. 3-oxoacyl-[acyl-carrier-protein] reductase (n-C14:0) (3OAR140), EC 2.3.1.86
   3-Oxotetradecanoyl-[acyl-carrier protein] + H+ + NADPH ⇌ (R)-3-Hydroxytetradecanoyl-[acyl-carrier protein] + NADP+  (cytosol)
   Genes: WP_092606883.1 or WP_092608150.1 or WP_092609834.1 or WP_092611434.1 or WP_092611926.1

31. Acyl-[acyl-carrier-protein] synthetase  (n-C10:0) (AACPS8), EC 6.2.1.20
   Acyl carrier protein + ATP + Decanoate (n-C10:0) → AMP + Decanoyl-ACP (n-C10:0ACP) + Diphosphate  (cytosol)
   Genes: WP_092611935.1 or WP_092613501.1

32. 3-oxoacyl-[acyl-carrier-protein] synthase (n-C12:0) (3OAS120), EC 2.3.1.86
   Decanoyl-ACP (n-C10:0ACP) + H+ + Malonyl-[acyl-carrier protein] → 3-Oxododecanoyl-[acyl-carrier protein] + Acyl carrier protein + CO2  (cytosol)
   Genes: WP_092609784.1

33. 3-oxoacyl-[acyl-carrier-protein] reductase (n-C12:0) (3OAR120), EC 2.3.1.86
   3-Oxododecanoyl-[acyl-carrier protein] + H+ + NADPH ⇌ (R)-3-Hydroxydodecanoyl-[acyl-carrier protein] + NADP+  (cytosol)
   Genes: WP_092606883.1 or WP_092608150.1 or WP_092609834.1 or WP_092611434.1 or WP_092611926.1

34. Acyl-[acyl-carrier-protein] synthetase  (n-C8:0) (AACPS9), EC 6.2.1.
   Acyl carrier protein + ATP + Octanoate (n-C8:0) → AMP + Octanoyl-ACP (n-C8:0ACP) + Diphosphate  (cytosol)
   Genes: WP_092611935.1 or WP_092613501.1

35. 3-oxoacyl-[acyl-carrier-protein] synthase (n-C10:0) (3OAS100), EC 2.3.1.86
   H+ + Malonyl-[acyl-carrier protein] + Octanoyl-ACP (n-C8:0ACP) → 3-Oxodecanoyl-[acyl-carrier protein] + Acyl carrier protein + CO2  (cytosol)
   Genes: WP_092609784.1

36. 3-oxoacyl-[acyl-carrier-protein] reductase (n-C10:0) (3OAR100), EC 2.3.1.86
   3-Oxodecanoyl-[acyl-carrier protein] + H+ + NADPH ⇌ (R)-3-Hydroxydecanoyl-[acyl-carrier protein] + NADP+  (cytosol)
   Genes: WP_092606883.1 or WP_092608150.1 or WP_092609834.1 or WP_092611434.1 or WP_092611926.1

37. D-alanine-D-alanine ligase (reversible) (ALAALAr), EC 6.3.2.4
   2 D-Alanine + ATP ⇌ ADP + D-Alanyl-D-alanine + H+ + Phosphate  (cytosol)
   Genes: WP_092609060.1 or WP_092613183.1

38. UDP-N-acetylmuramoyl-L-alanyl-D-glutamyl-meso-2,6-diaminopimeloyl-D-alanyl-D-alanine synthetase (UGMDDS), EC 6.3.2.10
   D-Alanyl-D-alanine + ATP + UDP-N-acetylmuramoyl-L-alanyl-D-gamma-glutamyl-meso-2,6-diaminopimelate → ADP + H+ + Phosphate + UDP-N-acetylmuramoyl-L-alanyl-D-glutamyl-meso-2,6-diaminopimeloyl-D-alanyl-D-alanine  (cytosol)
   Genes: WP_092605850.1

39. Phospho-N-acetylmuramoyl-pentapeptide-transferase (meso-2,6-diaminopimelate) (PAPPT3), EC 2.7.8.13
   Undecaprenyl phosphate + UDP-N-acetylmuramoyl-L-alanyl-D-glutamyl-meso-2,6-diaminopimeloyl-D-alanyl-D-alanine → Undecaprenyl-diphospho-N-acetylmuramoyl-L-alanyl-D-glutamyl-meso-2,6-diaminopimeloyl-D-alanyl-D-alanine + UMP  (cytosol)
   Genes: WP_092605852.1

40. UDP-N-acetylglucosamine-N-acetylmuramyl-(pentapeptide)pyrophosphoryl-undecaprenol N-acetylglucosamine transferase (UAGPT3), EC 2.4.1.227
   UDP-N-acetyl-D-glucosamine + Undecaprenyl-diphospho-N-acetylmuramoyl-L-alanyl-D-glutamyl-meso-2,6-diaminopimeloyl-D-alanyl-D-alanine → H+ + Undecaprenyl-diphospho-N-acetylmuramoyl-(N-acetylglucosamine)-L-ala-D-glu-meso-2,6-diaminopimeloyl-D-ala-D-ala + UDP  (cytosol)
   Genes: WP_092605854.1

41. PBP substrate translocator (UAAGMDt)
   Undecaprenyl-diphospho-N-acetylmuramoyl-(N-acetylglucosamine)-L-ala-D-glu-meso-2,6-diaminopimeloyl-D-ala-D-ala [cytosol] ⇌ Undecaprenyl-diphospho-N-acetylmuramoyl-(N-acetylglucosamine)-L-ala-D-glu-meso-2,6-diaminopimeloyl-D-ala-D-ala [extracellular space]
   Genes: WP_092609244.1

42. Murein polymerizing transglycosylase 2 (three linked units) (MPTG2ex)
   Two linked disacharide pentapeptide murein units (uncrosslinked, middle of chain) + Undecaprenyl-diphospho-N-acetylmuramoyl-(N-acetylglucosamine)-L-ala-D-glu-meso-2,6-diaminopimeloyl-D-ala-D-ala → H+ + Three linked disacharide pentapeptide murein units (uncrosslinked, middle of chain) + Undecaprenyl diphosphate  (extracellular space)
   Genes: WP_092611078.1

43. Murein crosslinking transpeptidase 1A:(A2pm->D-ala) (periplasm) (MCTP2Aex)
   Three linked disacharide pentapeptide murein units (uncrosslinked, middle of chain) → 2 D-Alanine + Three disacharide linked murein units (pentapeptide crosslinked tetrapeptide (A2pm->D-ala) tetrapeptide corsslinked tetrapeptide (A2pm->D-ala)) (middle of chain)  (extracellular space)
   Genes: WP_092611078.1

44. Murein polymerizing transglycosylase (MPTGex)
   2 Undecaprenyl-diphospho-N-acetylmuramoyl-(N-acetylglucosamine)-L-ala-D-glu-meso-2,6-diaminopimeloyl-D-ala-D-ala → 2 H+ + Two linked disacharide pentapeptide murein units (uncrosslinked, middle of chain) + 2 Undecaprenyl diphosphate  (extracellular space)
   Genes: WP_092611078.1

45. Murein crosslinking transpeptidase 1A:(A2pm->D-ala) (periplasm) (MCTP1Aex)
   Two linked disacharide pentapeptide murein units (uncrosslinked, middle of chain) → D-Alanine + Two disacharide linked murein units, pentapeptide crosslinked tetrapeptide (A2pm->D-ala) (middle of chain)  (extracellular space)
   Genes: WP_092611078.1

46. Murein crosslinking transpeptidase 1B:(A2pm->A2pm) (periplasm) (MCTP1Bex)
   Two linked disacharide pentapeptide murein units (uncrosslinked, middle of chain) → D-Alanyl-D-alanine + Two disacharide linked murein units, pentapeptide corsslinked tripeptide (A2pm->A2pm) (middle of chain)  (extracellular space)
   Genes: WP_092611078.1

47. Ethanolamine ammonia-lyase (ETHAAL), EC 4.3.1.7
   Ethanolamine → Acetaldehyde + Ammonium  (cytosol)

48. Fatty-acid-CoA ligase (decanoate transport via vectoral Co-A coupling) (FACOAL100t2pp)
   ATP [cytosol] + CoA [cytosol] + Decanoate (n-C10:0) [periplasm] + H+ [periplasm] → AMP [cytosol] + Decanoyl-CoA (n-C10:0CoA) [cytosol] + H+ [cytosol] + Diphosphate [cytosol]
   Genes: WP_092606886.1 or WP_092607674.1

49. Fatty-acid-CoA thioesterase (decanoate) (FACOAE100), EC 3.1.2.2
   Decanoyl-CoA (n-C10:0CoA) + H2O → CoA + Decanoate (n-C10:0) + H+  (cytosol)
   Genes: WP_092608960.1

50. Fatty-acid-CoA ligase (dodecanoate transport via vectoral Co-A coupling) (FACOAL120t2pp)
   ATP [cytosol] + CoA [cytosol] + Dodecanoate (n-C12:0) [periplasm] + H+ [periplasm] → AMP [cytosol] + Dodecanoyl-CoA (n-C12:0CoA) [cytosol] + H+ [cytosol] + Diphosphate [cytosol]
   Genes: WP_092606886.1 or WP_092607674.1

51. Fatty-acid-CoA thioesterase (dodecanoate) (FACOAE120), EC 3.1.2.2
   Dodecanoyl-CoA (n-C12:0CoA) + H2O → CoA + Dodecanoate (n-C12:0) + H+  (cytosol)
   Genes: WP_092608960.1

52. Fatty-acid-CoA ligase (tetradecanoate transport via vectoral Co-A coupling) (FACOAL140t2pp)
   ATP [cytosol] + CoA [cytosol] + H+ [periplasm] + Tetradecanoate (n-C14:0) [periplasm] → AMP [cytosol] + H+ [cytosol] + Diphosphate [cytosol] + Tetradecanoyl-CoA (n-C14:0CoA) [cytosol]
   Genes: WP_092606886.1 or WP_092607674.1

53. Fatty-acid-CoA thioesterase (tetradecanoate) (FACOAE140), EC 3.1.2.2
   H2O + Tetradecanoyl-CoA (n-C14:0CoA) → CoA + H+ + Tetradecanoate (n-C14:0)  (cytosol)
   Genes: WP_092608791.1 or WP_092608960.1

54. Fatty-acid-CoA ligase (tetradecenoate transport via vectoral Co-A coupling) (FACOAL141t2pp)
   ATP [cytosol] + CoA [cytosol] + H+ [periplasm] + Tetradecenoate (n-C14:1) [periplasm] → AMP [cytosol] + H+ [cytosol] + Diphosphate [cytosol] + Tetradecenoyl-CoA (n-C14:1CoA) [cytosol]

55. Fatty-acid-CoA thioesterase (tetradecenoate) (FACOAE141)
   H2O + Tetradecenoyl-CoA (n-C14:1CoA) → CoA + H+ + Tetradecenoate (n-C14:1)  (cytosol)
   Genes: WP_092608960.1

56. Fatty-acid-CoA ligase (hexadecanoate transport via vectoral Co-A coupling) (FACOAL160t2pp)
   ATP [cytosol] + CoA [cytosol] + H+ [periplasm] + Hexadecanoate (n-C16:0) [periplasm] → AMP [cytosol] + H+ [cytosol] + Palmitoyl-CoA (n-C16:0CoA) [cytosol] + Diphosphate [cytosol]
   Genes: WP_092606886.1 or WP_092607674.1

57. Fatty-acid-CoA thioesterase (hexadecanoate) (FACOAE160), EC 3.1.2.22
   H2O + Palmitoyl-CoA (n-C16:0CoA) → CoA + H+ + Hexadecanoate (n-C16:0)  (cytosol)
   Genes: WP_092608791.1 or WP_092608960.1

58. Fatty-acid-CoA ligase (hexadecenoate transport via vectoral Co-A coupling) (FACOAL161t2pp)
   ATP [cytosol] + CoA [cytosol] + H+ [periplasm] + Hexadecenoate (n-C16:1) [periplasm] → AMP [cytosol] + H+ [cytosol] + Hexadecenoyl-CoA (n-C16:1CoA) [cytosol] + Diphosphate [cytosol]

59. Fatty-acid-CoA thioesterase (hexadecenoate) (FACOAE161)
   H2O + Hexadecenoyl-CoA (n-C16:1CoA) → CoA + H+ + Hexadecenoate (n-C16:1)  (cytosol)
   Genes: WP_092608791.1 or WP_092608960.1

60. Fatty-acid-CoA ligase (octadecanoate transport via vectoral Co-A coupling) (FACOAL180t2pp)
   ATP [cytosol] + CoA [cytosol] + H+ [periplasm] + Octadecanoate (n-C18:0) [periplasm] → AMP [cytosol] + H+ [cytosol] + Diphosphate [cytosol] + Stearoyl-CoA (n-C18:0CoA) [cytosol]

61. Fatty-acid-CoA thioesterase (octadecanoate) (FACOAE180), EC 3.1.2.2
   H2O + Stearoyl-CoA (n-C18:0CoA) → CoA + H+ + Octadecanoate (n-C18:0)  (cytosol)
   Genes: WP_092608960.1

62. Fatty-acid-CoA ligase (octadecenoate transport via vectoral Co-A coupling) (FACOAL181t2pp)
   ATP [cytosol] + CoA [cytosol] + H+ [periplasm] + Octadecenoate (n-C18:1) [periplasm] → AMP [cytosol] + H+ [cytosol] + Octadecenoyl-CoA (n-C18:1CoA) [cytosol] + Diphosphate [cytosol]

63. Fatty-acid-CoA thioesterase (octadecenoate) (FACOAE181)
   H2O + Octadecenoyl-CoA (n-C18:1CoA) → CoA + H+ + Octadecenoate (n-C18:1)  (cytosol)
   Genes: WP_092608960.1

64. Fatty-acid-CoA ligase (hexanoate transport via vectoral Co-A coupling) (FACOAL60t2pp)
   ATP [cytosol] + CoA [cytosol] + H+ [periplasm] + Hexanoate (n-C6:0) [periplasm] → AMP [cytosol] + H+ [cytosol] + Hexanoyl-CoA (n-C6:0CoA) [cytosol] + Diphosphate [cytosol]
   Genes: WP_092606886.1 or WP_092607674.1

65. Fatty-acid-CoA thioesterase (hexanoate) (FACOAE60)
   H2O + Hexanoyl-CoA (n-C6:0CoA) → CoA + H+ + Hexanoate (n-C6:0)  (cytosol)
   Genes: WP_092608960.1

66. Fatty-acid-CoA ligase (octanoate transport via vectoral Co-A coupling) (FACOAL80t2pp)
   ATP [cytosol] + CoA [cytosol] + H+ [periplasm] + Octanoate (n-C8:0) [periplasm] → AMP [cytosol] + H+ [cytosol] + Octanoyl-CoA (n-C8:0CoA) [cytosol] + Diphosphate [cytosol]
   Genes: WP_092606886.1 or WP_092607674.1

67. Fatty-acid-CoA thioesterase (octanoate) (FACOAE80)
   H2O + Octanoyl-CoA (n-C8:0CoA) → CoA + H+ + Octanoate (n-C8:0)  (cytosol)
   Genes: WP_092608960.1

68. Glucosamine-1-phosphate N-acetyltransferase (G1PACT), EC 2.3.1.157
   Acetyl-CoA + D-Glucosamine 1-phosphate → N-Acetyl-D-glucosamine 1-phosphate + CoA + H+  (cytosol)
   Genes: WP_092605433.1 or WP_092611064.1

69. UDP-N-acetylglucosamine diphosphorylase (UAGDP), EC 2.7.7.23
   N-Acetyl-D-glucosamine 1-phosphate + H+ + UTP → Diphosphate + UDP-N-acetyl-D-glucosamine  (cytosol)
   Genes: WP_092605433.1 or WP_092611064.1

70. UDP-N-acetylglucosamine 1-carboxyvinyltransferase (UAGCVT), EC 2.5.1.7
   Phosphoenolpyruvate + UDP-N-acetyl-D-glucosamine → Phosphate + UDP-N-acetyl-3-O-(1-carboxyvinyl)-D-glucosamine  (cytosol)
   Genes: WP_092608515.1

71. UDP-N-acetylenolpyruvoylglucosamine reductase (UAPGR), EC 1.3.1.98
   H+ + NADPH + UDP-N-acetyl-3-O-(1-carboxyvinyl)-D-glucosamine → NADP+ + UDP-N-acetylmuramate  (cytosol)
   Genes: WP_092613243.1

72. UDP-N-acetylmuramoyl-L-alanine synthetase (UAMAS), EC 6.3.2.8
   L-Alanine + ATP + UDP-N-acetylmuramate → ADP + H+ + Phosphate + UDP-N-acetylmuramoyl-L-alanine  (cytosol)
   Genes: WP_092605856.1

73. UDP-N-acetylmuramoyl-L-alanyl-D-glutamate synthetase (UAMAGS), EC 6.3.2.9
   ATP + D-Glutamate + UDP-N-acetylmuramoyl-L-alanine → ADP + H+ + Phosphate + UDP-N-acetylmuramoyl-L-alanyl-D-glutamate  (cytosol)
   Genes: WP_092606051.1

74. UDP-N-acetylmuramoyl-L-alanyl-D-glutamyl-meso-2,6-diaminopimelate synthetase (UAAGDS), EC 6.3.2.13
   Meso-2,6-Diaminoheptanedioate + ATP + UDP-N-acetylmuramoyl-L-alanyl-D-glutamate → ADP + H+ + Phosphate + UDP-N-acetylmuramoyl-L-alanyl-D-gamma-glutamyl-meso-2,6-diaminopimelate  (cytosol)
   Genes: WP_092606049.1 or WP_092610527.1

75. Alpha-D-glucose cytidylyltransferase (G1PCTYT), EC 2.7.7.33
   CTP + D-Glucose 1-phosphate + H+ ⇌ Diphosphate + CDP-glucose  (cytosol)

76. CDP glucose 4 6 dehydratase (CDPGLC46DH), EC 4.2.1.45
   CDP-glucose → H2O + CDP-4-dehydro-6-deoxy-D-glucose  (cytosol)

77. CDP 4 dehydro 6 deoxyglucose reductase (CDP4D6DGLCRx)
   H+ + NADH + CDP-4-dehydro-6-deoxy-D-glucose → H2O + NAD+ + CDP-4-dehydro-3-6-dideoxy-D-glucose  (cytosol)

78. CDP abequose synthase (CDPABEQS)
   H+ + NADH + CDP-4-dehydro-3-6-dideoxy-D-glucose → NAD+ + CDP-abequose  (cytosol)

79. Abequosyl transferase (UDCPAT)
   CDP-abequose + Undecaprenyl diphosphate galactose-rhamnose-mannose → CDP + H+ + Undecaprenyl diphosphate galactose-rhamnose-mannose-abequose  (cytosol)

80. O-antigen Acetyl-Transferase (OACT)
   Acetyl-CoA + Undecaprenyl diphosphate galactose-rhamnose-mannose-abequose → CoA + Undecaprenyl diphosphate galactose-rhamnose-mannose-abequose-acetyl  (cytosol)

81. Glucose-1-phosphate thymidylyltransferase (G1PTT), EC 2.7.7.24
   DTTP + D-Glucose 1-phosphate + H+ → DTDPglucose + Diphosphate  (cytosol)
   Genes: WP_092605381.1

82. DTDPglucose 4,6-dehydratase (TDPGDH), EC 4.2.1.46
   DTDPglucose → DTDP-4-dehydro-6-deoxy-D-glucose + H2O  (cytosol)
   Genes: WP_092605967.1 or WP_092606916.1 or WP_092608501.1 or WP_092608759.1

83. DTDP-4-dehydrorhamnose 3,5-epimerase (TDPDRE), EC 5.1.3.13
   DTDP-4-dehydro-6-deoxy-D-glucose → DTDP-4-dehydro-6-deoxy-L-mannose  (cytosol)

84. DTDP-4-dehydrorhamnose reductase (TDPDRR), EC 1.1.1.133
   DTDP-4-dehydro-6-deoxy-L-mannose + H+ + NADPH → DTDP-L-rhamnose + NADP+  (cytosol)
   Genes: WP_092605969.1

85. Rhamnosyl transferase (UDCPRT)
   DTDP-L-rhamnose + Undecaprenyl diphosphate galactose → DTDP + H+ + Undecaprenyl diphosphate galactose-rhamnose  (cytosol)

86. Mannosyl transferase (UDCPMT)
   GDP-D-mannose + Undecaprenyl diphosphate galactose-rhamnose → GDP + H+ + Undecaprenyl diphosphate galactose-rhamnose-mannose  (cytosol)

87. UTP-glucose-1-phosphate uridylyltransferase (irreversible) (GALUi), EC 2.7.7.9
   D-Glucose 1-phosphate + H+ + UTP → Diphosphate + UDPglucose  (cytosol)
   Genes: WP_092606258.1

88. UDPglucose 6-dehydrogenase (UDPGD), EC 1.1.1.22
   H2O + 2 NAD+ + UDPglucose → 3 H+ + 2 NADH + UDP-D-glucuronate  (cytosol)
   Genes: WP_092606521.1

89. Glutamine-fructose-6-phosphate transaminase (GF6PTA), EC 2.6.1.16
   D-Fructose 6-phosphate + L-Glutamine → D-Glucosamine 6-phosphate + L-Glutamate  (cytosol)
   Genes: WP_092613430.1

90. Phosphoglucosamine mutase (PGAMT), EC 5.4.2.10
   D-Glucosamine 1-phosphate ⇌ D-Glucosamine 6-phosphate  (cytosol)
   Genes: WP_092611067.1

91. Glutamate racemase (GLUR), EC 5.1.1.3
   D-Glutamate ⇌ L-Glutamate  (cytosol)
   Genes: WP_092610656.1

92. Mannose-1-phosphate guanylyltransferase (GDP) (MAN1PT2), EC 2.7.7.22
   GDP + H+ + D-Mannose 1-phosphate → GDP-D-mannose + Phosphate  (cytosol)
   Genes: WP_092610746.1

93. Myo-inositol 1-phosphatase (MI1PP), EC 3.1.3.25
   H2O + 1D-myo-Inositol 1-phosphate → Myo-Inositol + Phosphate  (cytosol)
   Genes: WP_092607038.1 or WP_092609980.1

94. Undecaprenyl-diphosphatase (UDCPDP)
   H2O + Undecaprenyl diphosphate → H+ + Phosphate + Undecaprenyl phosphate  (cytosol)
   Genes: WP_092611984.1

95. Undecaprenol-phosphate galactosephosphotransferase (UDCPGT)
   2 H+ + Undecaprenyl phosphate + UDPgalactose → UMP + Undecaprenyl diphosphate galactose  (cytosol)